NAD biosynthesis I (from aspartate)

Organism: Chondrus crispus
Source: Plant Reactome R-CCR-1119384

Inferred computationally, by protein orthology, from the curated rice pathway; names of forms and residue numbers follow that pathway's proteins.

Part of: Cofactor biosyntheses

Steps:

Step 1. NAD(+) synthetase (glutamine-hydrolysing)
Reaction: ATP + H2O + L-Gln + NAAD → AMP + L-Glu + NAD+ + PPi
Location: cytosol
Enzyme or catalyst: CHC_T00008954001, NAD+ synthase (glutamine-hydrolyzing) activity (EC 6.3.5.1)
Where:
  L-Gln = L-glutamine zwitterion
  NAAD = deamido-NAD(2-)
  L-Glu = L-glutamate(1-)

Participating genes (1): CHC_T00008954001